One subsystem of AGORA2 Prevotella disiens FB035 09AN, a genome-scale metabolic model of Prevotella disiens FB035 09AN, version 2.01: 10 reactions and 11 genes.
Reactions are grouped by the subsystem they have in other AGORA2 strains.

- 2-deoxy-D-ribose 5-phosphate(2-) ⇌ Acetaldehyde + Glyceraldehyde 3-phosphate in the cytoplasm. 2-Deoxy-D-ribose-5-phosphate acetaldehyde-lyase (EC 4.1.2.4), encoded by g.3459.peg.1029.
- Glyceraldehyde 3-phosphate + Sedoheptulose 7-phosphate ⇌ D-Erythrose 4-phosphate + D-Fructose 6-phosphate in the cytoplasm. Transaldolase (EC 2.2.1.2), no gene assigned.
- Sedoheptulose 1,7-bisphosphate ⇌ Dihydroxyacetone phosphate + D-Erythrose 4-phosphate in the cytoplasm. Sedoheptulose 1,7-bisphosphate D-glyceraldehyde-3-phosphate-lyase (EC 4.1.2.13), encoded by g.3459.peg.1370.
- D-Erythrose 4-phosphate + D-xylulose 5-phosphate(2-) ⇌ D-Fructose 6-phosphate + Glyceraldehyde 3-phosphate in the cytoplasm. Transketolase (EC 2.2.1.1), encoded by 866771.4.1820_42.peg.
- alpha-D-Ribose 5-phosphate + D-xylulose 5-phosphate(2-) ⇌ Glyceraldehyde 3-phosphate + Sedoheptulose 7-phosphate in the cytoplasm. Transketolase (EC 2.2.1.1), encoded by 866771.4.1820_42.peg.
- ATP + Sedoheptulose 7-phosphate → ADP + H+ + Sedoheptulose 1,7-bisphosphate in the cytoplasm. ATPSedoheptulose 7-phosphate 1-phosphotransferase (EC 2.7.1.11), encoded by g.3459.peg.971 or g.3459.peg.1339 or g.3459.peg.1455.
- alpha-D-Ribose 1-phosphate ⇌ alpha-D-Ribose 5-phosphate in the cytoplasm. Phosphopentomutase (EC 5.4.2.-, 5.4.2.2, 5.4.2.7), encoded by g.3459.peg.1006.
- ATP + alpha-D-Ribose 5-phosphate ⇌ AMP + H+ + 5-Phospho-alpha-D-ribose 1-diphosphate in the cytoplasm. Phosphoribosylpyrophosphate Synthetase (EC 2.7.6.1), encoded by g.3459.peg.488.
- alpha-D-Ribose 5-phosphate ⇌ D-ribulose 5-phosphate(2-) in the cytoplasm. Ribose-5-Phosphate Isomerase (EC 5.3.1.6), encoded by 866771.4.1819_40.peg.
- D-ribulose 5-phosphate(2-) ⇌ D-xylulose 5-phosphate(2-) in the cytoplasm. Ribulose 5-Phosphate 3-Epimerase (EC 5.1.3.1), encoded by g.3459.peg.599 or g.3459.peg.1561.

Genes: g.3459.peg.1029, g.3459.peg.1370, g.3459.peg.971, g.3459.peg.1339, g.3459.peg.1455, g.3459.peg.1006, g.3459.peg.488, g.3459.peg.599, g.3459.peg.1561, 866771.4.1819_40.peg, 866771.4.1820_42.peg

Subsystem: Pentose phosphate pathway